MapMan bin: RNA biosynthesis > RNA polymerase I-dependent transcription > TFIf basal transcription factor complex
Species: Arabidopsis thaliana
Database: MapMan bin assignment (Mercator4 X4, Ensembl Plants 39)
Identifier: 15.2.5
Parent bin: RNA biosynthesis > RNA polymerase I-dependent transcription
Child terms with annotated genes: RNA biosynthesis > RNA polymerase I-dependent transcription > TFIf basal transcription factor complex > small subunit (1); RNA biosynthesis > RNA polymerase I-dependent transcription > TFIf basal transcription factor complex > large subunit (1)

RNA biosynthesis > RNA polymerase I-dependent transcription > TFIf basal transcription factor complex > small subunit (1):
- AT5G64680 (mediator-associated protein)

RNA biosynthesis > RNA polymerase I-dependent transcription > TFIf basal transcription factor complex > large subunit (1):
AT3G13940
